A KEGG organism pathway
Organism: Pectobacterium aroidearum (Prokaryotes > Bacteria > Enterobacteria > Pectobacterium)
Projected from a reference pathway through KEGG orthologs, so not all of it need apply to this organism.

Reactions:
- 3-Oxo-OPC8-CoA => OPC6-CoA. OPC6-CoA + Acetyl-CoA <=> CoA + 3-Oxo-OPC8-CoA (R07891, EC 2.3.1.16). Catalysed by acetyl-CoA acyltransferase: fadI (I2D83_07315), fadA (I2D83_20960).
- 3-Oxo-OPC6-CoA => OPC4-CoA. OPC4-CoA + Acetyl-CoA <=> CoA + 3-Oxo-OPC6-CoA (R07895, EC 2.3.1.16). Catalysed by acetyl-CoA acyltransferase: fadI, fadA.
- 3-Oxo-OPC4-CoA => (+)-7-Isojasmonic acid CoA. (+)-7-Isojasmonic acid CoA + Acetyl-CoA <=> CoA + 3-Oxo-OPC4-CoA (R07899, EC 2.3.1.16). Catalysed by acetyl-CoA acyltransferase: fadI, fadA.
- Phosphatidylcholine => (9Z,12Z,15Z)-Octadecatrienoic acid. Phosphatidylcholine + H2O <=> 1-Acyl-sn-glycero-3-phosphocholine + (9Z,12Z,15Z)-Octadecatrienoic acid (R07859, EC 3.1.1.4). Catalysed by phospholipase A1/A2: pldA (I2D83_01470).
- Phosphatidylcholine => (9Z,12Z,15Z)-Octadecatrienoic acid. Phosphatidylcholine + H2O <=> 2-Acyl-sn-glycero-3-phosphocholine + (9Z,12Z,15Z)-Octadecatrienoic acid (R07860, EC 3.1.1.32). Catalysed by phospholipase A1/A2: pldA.

The pathway described above: alpha-Linolenic acid metabolism - Pectobacterium aroidearum
KEGG pathway pari00592
Class: Metabolism > Lipid metabolism
